Glutathione biosynthesis in Teredinibacter turnerae T7901

Class: Sulfur metabolism. Proteins placed by automatic annotation (unreviewed entries).

Sub-pathway: glutathione from L-cysteine and L-glutamate
Step 1 of 2: glutamate--cysteine ligase (EC 6.3.2.2). Genes: gshA (TERTU_0261, C5BLN7)
  L-cysteine + L-glutamate + ATP = gamma-L-glutamyl-L-cysteine + ADP + phosphate + H(+) [RHEA:13285]
Step 2 of 2: glutathione synthase (EC 6.3.2.3). Genes: gshB (TERTU_0230, C5BLK8)
  gamma-L-glutamyl-L-cysteine + glycine + ATP = glutathione + ADP + phosphate + H(+) [RHEA:13557]
